L-lysine degradation via saccharopine pathway in Algibacter marinivivus

Class: Amino-acid degradation. Proteins placed by automatic annotation (unreviewed entries).

Sub-pathway: glutaryl-CoA from L-lysine
Step 6 of 6: dihydrolipoyllysine-residue succinyltransferase (EC 2.3.1.61). Genes: DIS18_06335 (A0A2U2X8M5)
  N(6)-[(R)-dihydrolipoyl]-L-lysyl-[protein] + succinyl-CoA = N(6)-[(R)-S(8)-succinyldihydrolipoyl]-L-lysyl-[protein] + CoA [RHEA:15213]
